Organism: Orbilia oligospora ATCC 24927. Proteins placed by automatic annotation (unreviewed entries).

Sub-pathway: L-serine from 3-phospho-D-glycerate
Step 1 of 3: phosphoglycerate dehydrogenase (EC 1.1.1.95). Genes: AOL_s00083g125 (G1XGJ4), AOL_s00215g666 (G1XUK8)
  (2R)-3-phosphoglycerate + NAD(+) = 3-phosphooxypyruvate + NADH + H(+) [RHEA:12641]
Step 2 of 3: phosphoserine transaminase (EC 2.6.1.52). Genes: AOL_s00076g374 (G1X9Z1)
  O-phospho-L-serine + 2-oxoglutarate = 3-phosphooxypyruvate + L-glutamate [RHEA:14329]
  4-(phosphooxy)-L-threonine + 2-oxoglutarate = (R)-3-hydroxy-2-oxo-4-phosphooxybutanoate + L-glutamate [RHEA:16573]

Not placed at a step:
Other members. Genes: AOL_s00079g141 (G1XD38)

Pathway: L-serine biosynthesis (amino-acid biosynthesis) in Orbilia oligospora ATCC 24927.
